# Viral carcinogenesis - Rhinopithecus roxellana (golden snub-nosed monkey)
KEGG pathway rro05203
Organism: Rhinopithecus roxellana (golden snub-nosed monkey) (Eukaryotes > Animals > Mammals > Primates)
Projected from a reference pathway through KEGG orthologs, so not all of it need apply to this organism.
Class: Human Diseases > Cancer: overview

There is a strong association between viruses and the development of human malignancies. We now know that at least six human viruses, Epstein-Barr virus (EBV), hepatitis B virus (HBV), hepatitis C virus (HCV), human papilloma virus (HPV), human T-cell lymphotropic virus (HTLV-1) and Kaposi's associated sarcoma virus (KSHV) contribute to 10-15% of the cancers worldwide. Via expression of many potent oncoproteins, these tumor viruses promote an aberrant cell-proliferation via modulating cellular cell-signaling pathways and escape from cellular defense system such as blocking apoptosis. Human tumor virus oncoproteins can also disrupt pathways that are necessary for the maintenance of the integrity of host cellular genome. Viruses that encode such activities can contribute to initiation as well as progression of human cancers.

Interactions and regulation (reference wiring, genes placed by orthology)
* Key: -> activation, -| inhibition, => induced expression, =| repressed expression, --- binding, -+- dissociation, ..> indirect effect, -/- lost interaction, ... state change.
* MDM2 -| TP53
* EP300/CREBBP -| TP53
* PSMC1 group (PSMC1, 104662043 [PSMC1], 104682317 [PSMC1], 104658905 [PSMC1]) -| RB1

Genes
* SRC (104655840): proto-oncogene tyrosine-protein kinase Src [K05704; EC 2.7.10.2]
* 115895854: proto-oncogene tyrosine-protein kinase Src-like [K05704; EC 2.7.10.2]
* HRAS (104654600): GTPase HRas isoform X1 [K02833]
* KRAS (104670041): GTPase KRas isoform X1 [K07827]
* NRAS (104669078): GTPase NRas [K07828]
* MAPK1 (104676897): mitogen-activated protein kinase 1 [K04371; EC 2.7.11.24]
* MAPK3 (104681150): LOW QUALITY PROTEIN: mitogen-activated protein kinase 3 [K04371; EC 2.7.11.24]
* CREB1 (104680220): cyclic AMP-responsive element-binding protein 1 isoform X1 [K05870]
* ATF2 (104672399): cyclic AMP-dependent transcription factor ATF-2 isoform X1 [K04450]
* ATF4 (104682563): cyclic AMP-dependent transcription factor ATF-4 [K04374]
* CREB3 (104672444): cyclic AMP-responsive element-binding protein 3 [K09048]
* CREB3L4 (104663511): cyclic AMP-responsive element-binding protein 3-like protein 4 [K09048]
* CREB3L3 (104665486): cyclic AMP-responsive element-binding protein 3-like protein 3 isoform X1 [K09048]
* CREB3L1 (104668385): cyclic AMP-responsive element-binding protein 3-like protein 1 [K09048]
* CREB3L2 (104656623): cyclic AMP-responsive element-binding protein 3-like protein 2 [K09048]
* CREB5 (104681895): cyclic AMP-responsive element-binding protein 5 isoform X1 [K09047]
* ATF6B (104674035): cyclic AMP-dependent transcription factor ATF-6 beta isoform X1 [K09049]
* DDB1 (104679393): DNA damage-binding protein 1 [K10610]
* YWHAQ (104675211): 14-3-3 protein theta [K16197]
* YWHAB (104678862): 14-3-3 protein beta/alpha [K16197]
* YWHAZ (104670827): 14-3-3 protein zeta/delta [K16197]
* 115893879: LOW QUALITY PROTEIN: uncharacterized protein LOC115893879 [K16197]
* YWHAE (104670310): 14-3-3 protein epsilon isoform X1 [K06630]
* YWHAH (104660365): 14-3-3 protein eta [K16198]
* YWHAG (104681212): 14-3-3 protein gamma [K16198]
* JAK1 (104668074): tyrosine-protein kinase JAK1 isoform X1 [K11217; EC 2.7.10.2]
* STAT3 (104680286): signal transducer and activator of transcription 3 isoform X3 [K04692]
* STAT5A (104680310): signal transducer and activator of transcription 5A isoform X1 [K11223]
* 104680321: signal transducer and activator of transcription 5B isoform X1 [K11224]
* 104666783: caspase-3-like [K02187; EC 3.4.22.56]
* CASP3 (104673791): caspase-3 [K02187; EC 3.4.22.56]
* HPN (104667121): serine protease hepsin isoform X2 [K08665; EC 3.4.21.106]
* PIK3CD (104663050): phosphatidylinositol 4,5-bisphosphate 3-kinase catalytic subunit delta isoform isoform X1 [K00922; EC 2.7.1.153]
* PIK3CB (104665061): phosphatidylinositol 4,5-bisphosphate 3-kinase catalytic subunit beta isoform isoform X1 [K00922; EC 2.7.1.153]
* PIK3CA (104670605): phosphatidylinositol 4,5-bisphosphate 3-kinase catalytic subunit alpha isoform [K00922; EC 2.7.1.153]
* PIK3R3 (104662124): phosphatidylinositol 3-kinase regulatory subunit gamma [K02649]
* PIK3R1 (104675620): phosphatidylinositol 3-kinase regulatory subunit alpha isoform X1 [K02649]
* PIK3R2 (104680672): phosphatidylinositol 3-kinase regulatory subunit beta [K02649]
* RELA (104664815): transcription factor p65 [K04735]
* REL (104673457): proto-oncogene c-Rel isoform X1 [K09254]
* NFKB2 (104656517): nuclear factor NF-kappa-B p100 subunit isoform X3 [K04469]
* NFKB1 (104662315): nuclear factor NF-kappa-B p105 subunit isoform X1 [K02580]
* TP53 (104661662): cellular tumor antigen p53 [K04451]
* CCNE2 (104660331): G1/S-specific cyclin-E2 isoform X2 [K06626]
* CCNE1 (104656155): G1/S-specific cyclin-E1 isoform X1 [K06626]
* CDK2 (104673700): cyclin-dependent kinase 2 [K02206; EC 2.7.11.22]
* EGR2 (104655652): E3 SUMO-protein ligase EGR2 [K12496]
* EGR3 (104663976): early growth response protein 3 isoform X1 [K12497]
* VDAC3 (104666042): voltage-dependent anion-selective channel protein 3 isoform X1 [K15041]
* LTBR (104680124): tumor necrosis factor receptor superfamily member 3 isoform X1 [K03159]
* SP100 (104656168): nuclear autoantigen Sp-100 isoform X1 [K15413]
* HNRNPK (104678689): heterogeneous nuclear ribonucleoprotein K isoform X1 [K12886]
* CDKN1A (104682880): cyclin-dependent kinase inhibitor 1 [K06625]
* DDX3X (104666837): ATP-dependent RNA helicase DDX3X isoform X1 [K11594; EC 5.6.2.7]
* EIF2AK2 (104669977): interferon-induced, double-stranded RNA-activated protein kinase isoform X1 [K16195; EC 2.7.11.1]
* PRKACG (104662061): cAMP-dependent protein kinase catalytic subunit gamma isoform X1 [K04345; EC 2.7.11.11]
* PRKACB (104677489): cAMP-dependent protein kinase catalytic subunit beta isoform X1 [K04345; EC 2.7.11.11]
* 104661051: LOW QUALITY PROTEIN: cAMP-dependent protein kinase catalytic subunit alpha [K04345; EC 2.7.11.11]
* 104663440: histone H2B type 1 [K11252]
* 104663458: histone H2B type 1 [K11252]
* 104663499: histone H2B type 1-F/J/L-like [K11252]
* 104663505: histone H2B type 1 [K11252]
* 104663512: histone H2B type 1 [K11252]
* 104663518: histone H2B type 1-M-like isoform X2 [K11252]
* 104663549: histone H2B type 1 [K11252]
* 104663594: histone H2B type 1-B [K11252]
* 104670855: histone H2B type 1-O [K11252]
* 104670892: histone H2B type 1-N [K11252]
* 104670908: histone H2B type 1-M [K11252]
* 104670933: histone H2B type 1-F/J/L [K11252]
* 104671029: histone H2B type 1-K [K11252]
* 104659773: histone H2B type W-T-like [K11252]
* 104659774: histone H2B type F-M [K11252]
* 104659775: LOW QUALITY PROTEIN: histone H2B type W-T-like [K11252]
* 104675411: late histone H2B.L4 [K11252]
* 104666728: histone H2B type 3-A-like [K11252]
* 104666729: histone H2B type 3-B [K11252]
* 104670099: histone H2B type 2-F isoform X2 [K11252]
* 104659463: histone H2B type 1-A [K11252]
* 104681099: histone H2B type 2-E [K11252]
* 115898589: histone H2B type W-T-like [K11252]
* 115898590: histone H2B type W-T-like [K11252]
* 115898591: histone H2B type W-T-like [K11252]
* 115898599: histone H2B type W-T-like [K11252]
* 115898692: histone H2B type F-M [K11252]
* 115898732: histone H2B type W-T [K11252]
* 115899114: histone H2B type 2-E [K11252]
* 115895877: histone H2B type 2-E [K11252]
* 115891967: histone H2B type 1-J [K11252]
* 104663570: histone H4 [K11254]
* 104666383: histone H4 [K11254]
* 104655509: histone H4 [K11254]
* 115896855: histone H4 [K11254]
* 104663636: histone H4 [K11254]
* 115896857: histone H4 [K11254]
* 115896899: histone H4 [K11254]
* 104671053: histone H4 [K11254]
* BAX (104666540): apoptosis regulator BAX isoform X1 [K02159]
* GRB2 (104681311): growth factor receptor-bound protein 2 [K04364]
* TRADD (104655653): tumor necrosis factor receptor type 1-associated DEATH domain protein isoform X2 [K03171]
* CDK1 (104663679): cyclin-dependent kinase 1 [K02087; EC 2.7.11.22, 2.7.11.23]
* TBP (104674401): TATA-box-binding protein [K03120]
* TBPL2 (104669139): TATA box-binding protein-like protein 2 [K03120]
* TBPL1 (104678239): TATA box-binding protein-like protein 1 [K03120]
* USP7 (104678381): ubiquitin carboxyl-terminal hydrolase 7 isoform X1 [K11838; EC 3.4.19.12]
* MDM2 (104658667): E3 ubiquitin-protein ligase Mdm2 isoform X1 [K06643; EC 2.3.2.27]
* RBPJL (104678850): recombining binding protein suppressor of hairless-like protein isoform X1 [K06053]
* RBPJ (104666019): recombining binding protein suppressor of hairless isoform X1 [K06053]
* SNW1 (104677625): SNW domain-containing protein 1 isoform X2 [K06063]
* GTF2H1 (104667646): general transcription factor IIH subunit 1 [K03141]
* GTF2H2 (104675637): general transcription factor IIH subunit 2 [K03142]
* GTF2H3 (104666327): general transcription factor IIH subunit 3 isoform X1 [K03143]
* GTF2H4 (104666205): general transcription factor IIH subunit 4 isoform X2 [K03144]
* GTF2E1 (104680976): general transcription factor IIE subunit 1 [K03136]
* GTF2E2 (104668227): transcription initiation factor IIE subunit beta [K03137]
* SND1 (104674423): staphylococcal nuclease domain-containing protein 1 [K15979]
* EP300 (104673260): histone acetyltransferase p300 [K04498; EC 2.3.1.48]
* CREBBP (104672289): CREB-binding protein isoform X1 [K04498; EC 2.3.1.48]
* GTF2B (104660431): transcription initiation factor IIB [K03124]
* CCND1 (104677168): G1/S-specific cyclin-D1 [K04503]
* CCND2 (104658979): G1/S-specific cyclin-D2 [K10151]
* CCND3 (104667309): G1/S-specific cyclin-D3 isoform X1 [K10152]
* CDK6 (104682750): cyclin-dependent kinase 6 [K02091; EC 2.7.11.22]
* CCNA2 (104661791): cyclin-A2 [K06627]
* CCNA1 (104677942): cyclin-A1 isoform X1 [K06627]
* SKP2 (104662024): S-phase kinase-associated protein 2 isoform X1 [K03875]
* MRPS18B (104666189): 28S ribosomal protein S18b, mitochondrial [K16174]
* TRAF1 (104669131): TNF receptor-associated factor 1 isoform X1 [K03172]
* TRAF2 (104669650): TNF receptor-associated factor 2 isoform X2 [K03173; EC 2.3.2.27]
* TRAF3 (104654431): TNF receptor-associated factor 3 isoform X1 [K03174]
* TRAF5 (104669508): TNF receptor-associated factor 5 [K09849]
* JAK3 (104660959): tyrosine-protein kinase JAK3 isoform X2 [K11218; EC 2.7.10.2]
* LYN (104661780): tyrosine-protein kinase Lyn isoform X1 [K05854; EC 2.7.10.2]
* SYK (104662008): tyrosine-protein kinase SYK isoform X1 [K05855; EC 2.7.10.2]
* ATP6V0D2 (104671774): V-type proton ATPase subunit d 2 isoform X1 [K02146]
* ATP6V0D1 (104655633): V-type proton ATPase subunit d 1 [K02146]
* UBE3A (104656439): ubiquitin-protein ligase E3A isoform X1 [K10587; EC 2.3.2.26]
* DLG1 (104676365): disks large homolog 1 isoform X1 [K12076]
* SCRIB (104671698): protein scribble homolog isoform X7 [K16175]
* PXN (104666247): paxillin isoform X1 [K05760]
* BAK1 (104658958): bcl-2 homologous antagonist/killer [K14021]
* IRF3 (104667206): interferon regulatory factor 3 isoform X2 [K05411]
* 104662043: 26S proteasome regulatory subunit 4 [K03062]
* PSMC1 (104670546): 26S proteasome regulatory subunit 4 [K03062]
* 104682317: 26S proteasome regulatory subunit 4 [K03062]
* 104658905: LOW QUALITY PROTEIN: 26S proteasome regulatory subunit 4 [K03062]
* RB1 (104662760): retinoblastoma-associated protein [K06618]
* RBL1 (104655806): retinoblastoma-like protein 1 isoform X1 [K04681]
* RBL2 (104658250): retinoblastoma-like protein 2 [K16332]
* CDKN1B (104668343): cyclin-dependent kinase inhibitor 1B isoform X1 [K06624]
* UBR4 (104679837): E3 ubiquitin-protein ligase UBR4 isoform X5 [K10691; EC 2.3.2.27]
* JUN (104664278): transcription factor AP-1 [K04448]
* CHD4 (104680111): chromodomain-helicase-DNA-binding protein 4 isoform X1 [K11643; EC 5.6.2.-]
* HDAC1 (104654770): histone deacetylase 1 [K06067; EC 3.5.1.98]
* 104677352: histone deacetylase 1-like [K06067; EC 3.5.1.98]
* HDAC2 (104657112): histone deacetylase 2 isoform X1 [K06067; EC 3.5.1.98]
* HDAC3 (104681822): histone deacetylase 3 isoform X1 [K11404; EC 3.5.1.98]
* HDAC5 (104654705): histone deacetylase 5 isoform X3 [K11406; EC 3.5.1.98]
* HDAC4 (104660448): histone deacetylase 4 isoform X1 [K11406; EC 3.5.1.98]
* HDAC6 (104660656): histone deacetylase 6 isoform X2 [K11407; EC 3.5.1.98]
* HDAC7 (104654835): LOW QUALITY PROTEIN: histone deacetylase 7 [K11408; EC 3.5.1.98]
* HDAC8 (104671474): histone deacetylase 8 isoform X1 [K11405; EC 3.5.1.98]
* HDAC9 (104658630): histone deacetylase 9 isoform X15 [K11409; EC 3.5.1.98]
* HDAC10 (104660766): polyamine deacetylase HDAC10 isoform X1 [K18671; EC 3.5.1.98]
* HDAC11 (104679017): histone deacetylase 11 isoform X1 [K11418; EC 3.5.1.98]
* PKM (104663550): pyruvate kinase PKM isoform X1 [K00873; EC 2.7.1.40]
* IRF9 (104662694): interferon regulatory factor 9 [K04693]
* 115897716: interferon regulatory factor 9 [K04693]
* DNAJA3 (104654688): dnaJ homolog subfamily A member 3, mitochondrial isoform X1 [K09504]
* KAT2A (104680633): histone acetyltransferase KAT2A [K06062; EC 2.3.1.48]
* KAT2B (104665709): histone acetyltransferase KAT2B isoform X1 [K06062; EC 2.3.1.48]
* GTF2A1 (104663331): transcription initiation factor IIA subunit 1 isoform X1 [K03122]
* GTF2A1L (104668944): TFIIA-alpha and beta-like factor isoform X1 [K03122]
* GTF2A2 (104670880): transcription initiation factor IIA subunit 2 [K03123]
* SRF (104667339): serum response factor [K04378]
* IKBKG (104667046): NF-kappa-B essential modulator isoform X1 [K07210]
* NFKBIA (104679802): NF-kappa-B inhibitor alpha [K04734]
* RASA2 (104674071): ras GTPase-activating protein 2 isoform X1 [K08053]
* CDC42 (104663221): cell division control protein 42 homolog [K04393]
* RAC1 (104665823): ras-related C3 botulinum toxin substrate 1 [K04392]
* RHOA (104667372): transforming protein RhoA [K04513]
* GSN (104655849): gelsolin isoform X1 [K05768]
* SCIN (104676707): adseverin [K05768]
* ACTN4 (104679965): alpha-actinin-4 [K05699]
* ACTN1 (104659630): LOW QUALITY PROTEIN: alpha-actinin-1 [K05699]
* CDK4 (104682344): cyclin-dependent kinase 4 [K02089; EC 2.7.11.22]
* CDKN2A (104654275): cyclin-dependent kinase inhibitor 2A isoform X1 [K06621]
* CDKN2B (104654271): cyclin-dependent kinase 4 inhibitor B [K04685]
* CHEK1 (104653937): serine/threonine-protein kinase Chk1 isoform X1 [K02216; EC 2.7.11.1]
* CDC20 (104669028): cell division cycle protein 20 homolog [K03363]
* MAD1L1 (104664955): mitotic spindle assembly checkpoint protein MAD1 isoform X2 [K06679]
* VAC14 (104677815): protein VAC14 homolog isoform X2 [K15305]
* RANBP1 (104681981): ran-specific GTPase-activating protein isoform X1 [K15306]
* 104668950: ran-specific GTPase-activating protein-like [K15306]
* POLB (104666045): DNA polymerase beta isoform X1 [K02330; EC 2.7.7.7, 4.2.99.-]
* IRF7 (104682894): interferon regulatory factor 7 isoform X2 [K09447]
* IL6ST (104680478): interleukin-6 receptor subunit beta isoform X1 [K05060]
* CCR5 (104671328): C-C chemokine receptor type 5 [K04180]
* CCR8 (104668742): C-C chemokine receptor type 8 [K04183]
* CCR3 (104671330): C-C chemokine receptor type 3 isoform X2 [K04178]
* CCR4 (104669848): C-C chemokine receptor type 4 [K04179]
* MAPKAPK2 (104661739): MAP kinase-activated protein kinase 2 [K04443; EC 2.7.11.1]
* CASP8 (104671864): caspase-8 isoform X1 [K04398; EC 3.4.22.61]
* BAD (104673141): bcl2-associated agonist of cell death [K02158]
* PMAIP1 (104673006): phorbol-12-myristate-13-acetate-induced protein 1 [K10131]
* C3 (104665361): complement C3 [K03990]
* 104670209: patr class I histocompatibility antigen, B-2 alpha chain isoform X1 [K06751]
* 104668193: LOW QUALITY PROTEIN: HLA class I histocompatibility antigen, B-42 alpha chain-like [K06751]
* 104674706: LOW QUALITY PROTEIN: class I histocompatibility antigen, Gogo-B*0101 alpha chain-like [K06751]
* 104661905: saoe class I histocompatibility antigen, A alpha chain-like [K06751]
* 115897009: HLA class I histocompatibility antigen, B-15 alpha chain-like [K06751]
* 104676771: mamu class I histocompatibility antigen, alpha chain F [K06751]
* 104678084: HLA class I histocompatibility antigen, B-38 alpha chain-like [K06751]
* 104668434: HLA class I histocompatibility antigen, A-30 alpha chain isoform X1 [K06751]
* 104677089: class I histocompatibility antigen, Gogo-B*0102 alpha chain-like isoform X1 [K06751]
* 104673193: LOW QUALITY PROTEIN: HLA class I histocompatibility antigen, B-14 alpha chain [K06751]
* 104676774: class I histocompatibility antigen, Gogo-B*0101 alpha chain-like [K06751]
* 104666183: popy class I histocompatibility antigen, alpha chain E isoform X1 [K06751]
* 104678248: LOW QUALITY PROTEIN: HLA class I histocompatibility antigen, B-67 alpha chain [K06751]

Related pathways
* Basal transcription factors; PPAR signaling pathway; MAPK signaling pathway; Chemokine signaling pathway; NF-kappa B signaling pathway; Cell cycle; p53 signaling pathway; Lysosome; PI3K-Akt signaling pathway; Apoptosis; JAK-STAT signaling pathway; B cell receptor signaling pathway; Regulation of actin cytoskeleton; Hepatitis C; Hepatitis B; Human papillomavirus infection; Human T-cell leukemia virus 1 infection; Kaposi sarcoma-associated herpesvirus infection; Epstein-Barr virus infection
